LPS lipid A biosynthesis in Halodesulfovibrio marinisediminis DSM 17456

Class: Bacterial outer membrane biogenesis. Proteins placed by automatic annotation (unreviewed entries).

Member: glucosamine-1-phosphate N-acetyltransferase (EC 2.3.1.157); UDP-N-acetylglucosamine diphosphorylase (EC 2.7.7.23). Genes: glmU (SAMN02745161_1581, A0A1N6FY22)
  alpha-D-glucosamine 1-phosphate + acetyl-CoA = N-acetyl-alpha-D-glucosamine 1-phosphate + CoA + H(+) [RHEA:13725]
  N-acetyl-alpha-D-glucosamine 1-phosphate + UTP + H(+) = UDP-N-acetyl-alpha-D-glucosamine + diphosphate [RHEA:13509]
Member: UDP-3-O-(3-hydroxymyristoyl)glucosamine N-acyltransferase (EC 2.3.1.191). Genes: lpxD (SAMN02745161_2990, A0A1N6IVX9)
  a UDP-3-O-[(3R)-3-hydroxyacyl]-alpha-D-glucosamine + a (3R)-hydroxyacyl-[ACP] = a UDP-2-N,3-O-bis[(3R)-3-hydroxyacyl]-alpha-D-glucosamine + holo-[ACP] + H(+) [RHEA:53836]
